A KEGG organism pathway
Organism: Xylophilus rhododendri (Prokaryotes > Bacteria > Betaproteobacteria > Xylophilus)
Projected from a reference pathway through KEGG orthologs, so not all of it need apply to this organism.

Reactions:
Succinate + Quinone => Fumarate + Hydroquinone. Quinone + Succinate <=> Hydroquinone + Fumarate (R02164, EC 1.3.5.1). Catalysed by succinate dehydrogenase iron-sulfur subunit: GT347_23385; succinate dehydrogenase cytochrome b subunit: sdhC (GT347_23400); succinate dehydrogenase membrane anchor subunit: sdhD (GT347_23395).
Ubiquinone + NADH + H+ => Ubiquinol + NAD+. Ubiquinone + NADH + H+ + 4 H+ <=> Ubiquinol + NAD+ + 4 H+ (R11945, EC 7.1.1.2). Catalysed by NADH-quinone oxidoreductase subunit A: ndhC (GT347_26185); NADH-quinone oxidoreductase subunit B: GT347_26190; NADH-quinone oxidoreductase subunit C: GT347_26195; NADH-quinone oxidoreductase subunit D: GT347_26200; NADH-quinone oxidoreductase subunit E: nuoE (GT347_26205); NADH-quinone oxidoreductase subunit F: nuoF (GT347_26210); NADH-quinone oxidoreductase subunit G: GT347_26215; NADH-quinone oxidoreductase subunit H: nuoH (GT347_26220); NADH-quinone oxidoreductase subunit I: nuoI (GT347_26225); NADH-quinone oxidoreductase subunit J: GT347_26230; NADH-quinone oxidoreductase subunit K: nuoK (GT347_26235); NADH-quinone oxidoreductase subunit L: nuoL (GT347_26240); NADH-quinone oxidoreductase subunit M: GT347_26245; NADH-quinone oxidoreductase subunit N: nuoN (GT347_26250).

Other genes on the map:
petA (GT347_09350): ubiquinol-cytochrome c reductase iron-sulfur subunit [K00411; EC 7.1.1.8]
GT347_09345: cytochrome bc complex cytochrome b subunit [K00412]
GT347_09340: cytochrome c1 [K00413]
GT347_16350: protoheme IX farnesyltransferase [K02257; EC 2.5.1.141]
cyoD (GT347_00795): cytochrome o ubiquinol oxidase subunit IV [K02300]
GT347_04885: oxidase [K02277; EC 7.1.1.9]
GT347_04890: cytochrome c oxidase subunit 3 family protein [K02276; EC 7.1.1.9]
GT347_16325: cytochrome c oxidase subunit 3 [K02276; EC 7.1.1.9]
ctaD (GT347_16310): cytochrome c oxidase subunit I [K02274; EC 7.1.1.9]
coxB (GT347_04900): cytochrome c oxidase subunit II [K02275; EC 7.1.1.9]
coxB (GT347_16305): cytochrome c oxidase subunit II [K02275; EC 7.1.1.9]
GT347_16315: cytochrome c oxidase assembly protein [K02258]
GT347_16345: heme A synthase [K02259; EC 1.17.99.9]
cyoC (GT347_00800): cytochrome o ubiquinol oxidase subunit III [K02299]
cyoB (GT347_00805): cytochrome o ubiquinol oxidase subunit I [K02298; EC 7.1.1.3]
cyoA (GT347_00810): ubiquinol oxidase subunit II [K02297; EC 7.1.1.3]
GT347_20700: cytochrome bd-I ubiquinol oxidase subunit CydA [K00425; EC 7.1.1.7]
cydB (GT347_20705): cytochrome d ubiquinol oxidase subunit II [K00426; EC 7.1.1.7]
cydX (GT347_20710): cytochrome bd-I oxidase subunit CydX [K00424; EC 7.1.1.7]
GT347_20765: cytochrome C' [K08738]
GT347_23580: c-type cytochrome [K08738]
GT347_14570: F0F1 ATP synthase subunit alpha [K02111; EC 7.1.2.2, 7.2.2.1]
atpD (GT347_14580): F0F1 ATP synthase subunit beta [K02112; EC 7.1.2.2, 7.2.2.1]
atpG (GT347_14575): F0F1 ATP synthase subunit gamma [K02115]
GT347_14565: F0F1 ATP synthase subunit delta [K02113]
GT347_14585: F0F1 ATP synthase subunit epsilon [K02114]
atpB (GT347_14550): F0F1 ATP synthase subunit A [K02108]
GT347_14560: F0F1 ATP synthase subunit B [K02109]
atpE (GT347_14555): F0F1 ATP synthase subunit C [K02110]
GT347_02245: inorganic diphosphatase [K01507; EC 3.6.1.1]
ppk1 (GT347_02520): polyphosphate kinase 1 [K00937; EC 2.7.4.1]
ppk2 (GT347_10270): polyphosphate kinase 2 [K22468; EC 2.7.4.34]
ppk2 (GT347_21445): polyphosphate kinase 2 [K22468; EC 2.7.4.34]

This pathway is Oxidative phosphorylation - Xylophilus rhododendri.
KEGG pathway xyk00190
Class: Metabolism > Energy metabolism

Modules complete in this genome:
Cytochrome bd ubiquinol oxidase (M00153)
NADH:quinone oxidoreductase, prokaryotes (M00144)
Cytochrome bc1 complex respiratory unit (M00151)
Cytochrome c oxidase, prokaryotes (M00155)
Cytochrome o ubiquinol oxidase (M00417)
F-type ATPase, prokaryotes and chloroplasts (M00157)
